# Cytoskeleton organisation > actin and tubulin folding > post-CCT Tubulin folding pathway > tubulin folding cofactor (ARL2)

Organism: Amborella trichopoda
Source: MapMan bin assignment (PLAZA 5.0)

Genes assigned to this bin (1):
- ATR0916G006

Identifier: 20.3.3.2
Parent bin: Cytoskeleton organisation > actin and tubulin folding > post-CCT Tubulin folding pathway
